Pathway: Vancomycin resistance - Micavibrio aeruginosavorus ARL-13
KEGG pathway mai01502
Organism: Micavibrio aeruginosavorus ARL-13 (Prokaryotes > Bacteria > Bdellovibrionota > Micavibrio)
Genes are placed on KEGG's reference pathway by orthology. The organism may not use every step.
Class: Human Diseases > Drug resistance: antimicrobial

Genes
  MICA_2297: D-ala-D-ala dipeptidase family protein [K08641; EC 3.4.13.22]
  MICA_1897: D-alanine--D-alanine ligase family protein [K01921; EC 6.3.2.4]
  alr (MICA_2300): alanine racemase [K01775; EC 5.1.1.1]
  murF (MICA_1904): UDP-N-acetylmuramoyl-tripeptide--D-alanyl-D-alanine ligase family protein [K01929; EC 6.3.2.10]
  mraY (MICA_1903): phospho-N-acetylmuramoyl-pentapeptide-transferase [K01000; EC 2.7.8.13]
  murG (MICA_1900): undecaprenyldiphospho-muramoylpentapeptide beta-N-acetylglucosaminyltransferase [K02563; EC 2.4.1.227]
